Ether lipid biosynthesis in Phytophthora megakarya

Class: Glycerolipid metabolism. Proteins placed by automatic annotation (unreviewed entries).

Member: alkylglycerone-phosphate synthase (EC 2.5.1.26). Genes: PHMEG_0001085 (A0A225X2Q1)
  a long chain fatty alcohol + a 1-acylglycerone 3-phosphate = a 1-O-alkylglycerone 3-phosphate + a long-chain fatty acid + H(+) [RHEA:36171]
